Lipopolysaccharide biosynthesis in unclassified Muribaculaceae (metagenomic species pangenome msp_0862)
Subsystem of Gut microbiome atlas model msp_0862, a genome-scale metabolic model of unclassified Muribaculaceae (metagenomic species pangenome msp_0862). It holds 14 reactions.
The model file names no subsystems; reactions are grouped by the subsystem or pathway that their identifiers have in BiGG, VMH, KEGG or MetaCyc, so a group may be only a fragment of its pathway.

1. 2-Dehydro-3-deoxy-D-octonate-8-phosphate, EC 2.5.1.55, 4.1.2.16
   H2O + Phosphoenolpyruvate + D-Arabinose5-phosphate => Phosphate + H+ + 3-Deoxy-D-manno-octulosonate8-phosphate  (cytosol)

2. 3-Deoxy-D-manno-octulosonate-8-phosphate 8-phosphohydrolase, EC 3.1.3.45
   H2O + 3-Deoxy-D-manno-octulosonate8-phosphate => Phosphate + H+ + KDO  (cytosol)

3. CTP:3-deoxy-D-manno-octulosonate cytidylyltransferase, EC 2.7.7.38
   CTP + KDO => PPi + CMP-KDO  (cytosol)

4. D-glycero-D-manno-hepose 1-phosphate adenyltransferase, EC 2.7.-.-, 2.7.7.-
   ATP + D-Glycero-D-manno-heptose1-phosphate <=> PPi + ADP-D-glycero-D-manno-heptose  (cytosol)

5. ADP-D-glycero-D-manno-heptose 6-epimerase, EC 5.1.3.20
   ADP-D-glycero-D-manno-heptose <=> ADP-L-glycero-D-manno-heptose  (cytosol)

6. sedoheptulose 7-phosphate isomerase, EC 5.-.-.-
   Sedoheptulose7-phosphate <=> D-Glycero-D-manno-heptose7-phosphate  (cytosol)

7. D-glycero-D-manno-heptose 7-phosphate kinase, EC 2.7.-.-, 2.7.1.-
   ATP + D-Glycero-D-manno-heptose7-phosphate => ADP + D-Glycero-D-manno-heptose1-7-bisphosphate  (cytosol)

8. (R)-3-Hydroxytetradecanoly-[acyl-carrier-protein]:UDP-N-acetyl-, EC 2.3.1.129
   UDP-N-acetylglucosamine + HMA => UDP-3-O-(beta-hydroxymyristoyl)-N-acetylglucosamine + ACP  (cytosol)

9. UDP-3-O-acetylglucosamine deacetylase, EC 3.5.1.-
   H2O + UDP-3-O-(beta-hydroxymyristoyl)-N-acetylglucosamine => Acetate + UDP-3-O-(beta-hydroxymyristoyl)-D-glucosamine  (cytosol)

10. UDP-3-O-(3-hydroxymyristoyl)glucosamine acyltransferase, EC 2.3.1.-
   UDP-3-O-(beta-hydroxymyristoyl)-D-glucosamine + HMA => H+ + UDP-2,3-bis(3-hydroxytetradecanoyl)glucosamine + ACP  (cytosol)

11. UDP-2,3-bis(3-hydroxytetradecanoyl)glucosamine diphosphatase, EC 3.6.1.-
   H2O + UDP-2,3-bis(3-hydroxytetradecanoyl)glucosamine => UMP + Lipid X  (cytosol)

12. UDP-2,3-bis(3-hydroxytetradecanoyl)-beta-D-glucosamine:2,3-bis-(3-, EC 2.4.1.182
   UDP-2,3-bis(3-hydroxytetradecanoyl)glucosamine + Lipid X <=> UDP + Lipid A disaccharide  (cytosol)

13. ATP:2,3,2',3'-tetrakis(3-hydroxytetradecanoyl)-D-glucosaminyl-beta-, EC 2.7.1.130
   ATP + Lipid A disaccharide => ADP + Lipid IV(A)  (cytosol)

14. Endotoxin Synthesis (lauroyl transferase), EC 2.3.1.-
   kdo2-lipid iva + Dodecanoyl-ACP => Lauroyl-KDO2-lipid IV(A) + ACP  (cytosol)